A KEGG organism pathway
Organism: Phnomibacter ginsenosidimutans (Prokaryotes > Bacteria > Bacteroidota > Phnomibacter)
Genes are placed on KEGG's reference pathway by orthology. The organism may not use every step.
Only part of this genome's gene assignments is listed here.

[Reaction sequence 1 (genes listed for only part of it)]
Step 1: 5-Phospho-alpha-D-ribose 1-diphosphate <=> 1-(5-Phospho-D-ribosyl)-ATP. 1-(5-Phospho-D-ribosyl)-ATP + Diphosphate <=> ATP + 5-Phospho-alpha-D-ribose 1-diphosphate (R01071, EC 2.4.2.17). Catalysed by ATP phosphoribosyltransferase: GLV81_13540.
Step 2: 1-(5-Phospho-D-ribosyl)-ATP => Phosphoribosyl-AMP. 1-(5-Phospho-D-ribosyl)-ATP + H2O <=> Phosphoribosyl-AMP + Diphosphate (R04035, EC 3.6.1.31). Catalysed by phosphoribosyl-AMP cyclohydrolase / phosphoribosyl-ATP pyrophosphohydrolase: GLV81_13500.
Step 3: Phosphoribosyl-AMP => 5-(5-Phospho-D-ribosylaminoformimino)-1-(5-phosphoribosyl)-imidazole-4-carboxamide. Phosphoribosyl-AMP + H2O <=> 5-(5-Phospho-D-ribosylaminoformimino)-1-(5-phosphoribosyl)-imidazole-4-carboxamide (R04037, EC 3.5.4.19). Catalysed by phosphoribosyl-AMP cyclohydrolase / phosphoribosyl-ATP pyrophosphohydrolase: GLV81_13500.
Step 4: 5-(5-Phospho-D-ribosylaminoformimino)-1-(5-phosphoribosyl)-imidazole-4-carboxamide => N-(5'-Phospho-D-1'-ribulosylformimino)-5-amino-1-(5''-phospho-D-ribosyl)-4-imidazolecarboxamide. Reaction R04640.
Step 5: N-(5'-Phospho-D-1'-ribulosylformimino)-5-amino-1-(5''-phospho-D-ribosyl)-4-imidazolecarboxamide => D-erythro-1-(Imidazol-4-yl)glycerol 3-phosphate. N-(5'-Phospho-D-1'-ribulosylformimino)-5-amino-1-(5''-phospho-D-ribosyl)-4-imidazolecarboxamide + L-Glutamine <=> D-erythro-1-(Imidazol-4-yl)glycerol 3-phosphate + 1-(5'-Phosphoribosyl)-5-amino-4-imidazolecarboxamide + L-Glutamate (R04558, EC 4.3.2.10). Catalysed by imidazole glycerol-phosphate synthase subunit HisF: hisF (GLV81_13510); imidazole glycerol-phosphate synthase subunit HisH: hisH (GLV81_12220), hisH (GLV81_13520).
Step 6: D-erythro-1-(Imidazol-4-yl)glycerol 3-phosphate => 3-(Imidazol-4-yl)-2-oxopropyl phosphate. D-erythro-1-(Imidazol-4-yl)glycerol 3-phosphate <=> 3-(Imidazol-4-yl)-2-oxopropyl phosphate + H2O (R03457, EC 4.2.1.19). Catalysed by imidazoleglycerol-phosphate dehydratase / histidinol-phosphatase: hisB (GLV81_13525).
Step 7: 3-(Imidazol-4-yl)-2-oxopropyl phosphate <=> L-Histidinol phosphate. L-Histidinol phosphate + 2-Oxoglutarate <=> 3-(Imidazol-4-yl)-2-oxopropyl phosphate + L-Glutamate (R03243, EC 2.6.1.9). Catalysed by histidinol-phosphate aminotransferase: GLV81_09965, hisC (GLV81_13530).
Step 8: L-Histidinol phosphate => L-Histidinol. L-Histidinol phosphate + H2O <=> L-Histidinol + Orthophosphate (R03013, EC 3.1.3.15). Catalysed by imidazoleglycerol-phosphate dehydratase / histidinol-phosphatase: hisB.
Step 9: L-Histidinol => L-Histidinal. Reaction R03012.
Step 10: L-Histidinal => L-Histidine. Reaction R01163.

[Reaction sequence 2 (genes listed for only part of it)]
Step 1: L-Histidine => Urocanate. L-Histidine <=> Urocanate + Ammonia (R01168, EC 4.3.1.3). Catalysed by histidine ammonia-lyase: hutH (GLV81_11070).
Step 2: Urocanate => 4-Imidazolone-5-propanoate. Reaction R02914.
Step 3: 4-Imidazolone-5-propanoate => N-Formimino-L-glutamate. 4-Imidazolone-5-propanoate + H2O <=> N-Formimino-L-glutamate (R02288, EC 3.5.2.7). Catalysed by imidazolonepropionase: GLV81_10915.
Step 4: N-Formimino-L-glutamate => N-Formyl-L-glutamate. Reaction R02286.
Step 5: N-Formyl-L-glutamate => L-Glutamate. Reaction R00525.
Alternative to steps 4-5: N-Formimino-L-glutamate => L-Glutamate. N-Formimino-L-glutamate + H2O <=> L-Glutamate + Formamide (R02285, EC 3.5.3.8). Catalysed by formiminoglutamase: GLV81_06485.

[Further reactions]
Imidazole-4-acetaldehyde => Imidazole-4-acetate. Imidazole-4-acetaldehyde + NAD+ + H2O <=> Imidazole-4-acetate + NADH + H+ (R04065, EC 1.2.1.3). Catalysed by aldehyde dehydrogenase (NAD+): GLV81_18155.
L-Histidine => Histamine. L-Histidine <=> Histamine + CO2 (R01167, EC 4.1.1.22). Catalysed by histidine decarboxylase: GLV81_03340.

The pathway described above: Histidine metabolism - Phnomibacter ginsenosidimutans
KEGG pathway fls00340
Class: Metabolism > Amino acid metabolism
